Organism: Corynebacterium pyruviciproducens ATCC BAA-1742. Proteins placed by automatic annotation (unreviewed entries).

Other members. Genes: HMPREF1219_00566 (S2Z0G5), pafA (HMPREF1219_00565, S2ZJA8)

Pathway: proteasomal Pup-dependent pathway (protein degradation) in Corynebacterium pyruviciproducens ATCC BAA-1742.
